Organism: Belliella buryatensis. Proteins placed by automatic annotation (unreviewed entries).

Sub-pathway: phosphatidylethanolamine from CDP-diacylglycerol
Step 2 of 2: phosphatidylserine decarboxylase (EC 4.1.1.65). Genes: psd (SAMN06295967_103146, A0A239BNF8)
  a 1,2-diacyl-sn-glycero-3-phospho-L-serine + H(+) = a 1,2-diacyl-sn-glycero-3-phosphoethanolamine + CO2 [RHEA:20828]

Pathway: phosphatidylethanolamine biosynthesis (phospholipid metabolism) in Belliella buryatensis.
